# Vesicle trafficking > exocytic trafficking > Exocyst complex > component SEC6

Organism: Asparagus officinalis
Source: MapMan bin assignment (PLAZA 5.0)

Genes assigned to this bin (1):
- evm.TU.AsparagusV1_06.439.V1.1

Identifier: 22.5.1.4
Parent bin: Vesicle trafficking > exocytic trafficking > Exocyst complex
